Ubiquinone biosynthesis in Falsihalocynthiibacter arcticus PAMC 20958

Genome GCF_000812665.2 (Alphaproteobacteria); 4 of 9 orthologous groups present.

- UbiA, 4-hydroxybenzoate polyprenyltransferase (COG0382; EC 2.5.1.39): RC74_RS02505 (WP_039001481.1, 477 aa), RC74_RS07985 (WP_039001771.1, 327 aa)
  an all-trans-polyprenyl diphosphate + 4-hydroxybenzoate = a 4-hydroxy-3-(all-trans-polyprenyl)benzoate + diphosphate
- UbiX, 3-polyprenyl-4-hydroxybenzoate decarboxylase partner subunit (COG0163; EC 2.5.1.129): RC74_RS07840 (WP_039001750.1, 194 aa)
  dimethylallyl phosphate + FMNH2 = prenylated FMNH2 + phosphate
- UbiH, 2-polyprenyl-6-methoxyphenol hydroxylase (COG0654; EC 1.14.13.240): RC74_RS00180 (WP_039002567.1, 399 aa), RC74_RS05400 (WP_039003368.1, 408 aa), RC74_RS15665 (WP_039002197.1, 394 aa), RC74_RS21315 (WP_039000065.1, 394 aa)
  a 2-(all-trans-polyprenyl)phenol + NADPH + O2 + H(+) = a 3-(all-trans-polyprenyl)benzene-1,2-diol + NADP(+) + H2O
- UbiG, 2-polyprenyl-6-hydroxyphenol methylase (COG2227; EC 2.1.1.222): RC74_RS06045 (WP_039002926.1, 248 aa), RC74_RS08270 (WP_039002007.1, 196 aa), RC74_RS16920 (WP_062628329.1, 289 aa)
  a 3-(all-trans-polyprenyl)benzene-1,2-diol + S-adenosyl-L-methionine = a 2-methoxy-6-(all-trans-polyprenyl)phenol + S-adenosyl-L-homocysteine + H(+)
Not found in this genome: UbiC (COG3161), UbiD (COG0043), AarF (COG0661), COQ7 (COG2941), COQ4 (COG5031)
